Clusters of the STRING functional association network
Organism: Providencia stuartii
Each line gives the genes, then the name.

mviM, APG50327.1, APG50328.1, APG50329.1, APG50330.1, quiP_1, APG50332.1, iolB, iolE, iolC_2, afr, polC_1, APG50773.1, yidK, idhA, iolD, murR_1, APG50779.1, yjcH, actP_2 -> Mixed, incl. Inositol catabolic process, and Sodium:solute symporter family
mviM, iolB, iolE, iolC_2, afr, polC_1, APG50773.1, yidK, idhA, iolD, murR_1, yjcH, actP_2 -> Mixed, incl. Inositol catabolic process, and Sodium:solute symporter family
iolB, iolE, iolC_2, afr, idhA, iolD -> Inositol catabolic process
polC_1, APG50773.1, yidK, yjcH, actP_2 -> Sodium:solute symporter family, and [protein-PII] uridylyltransferase activity
APG50328.1, APG50329.1, APG50330.1, quiP_1, APG50332.1 -> Mixed, incl. Bioluminescence, and Penicillin amidase
galU_1, yfiC, galK, galT, galE_1, gmhA, cptA, kfoC, yedI, galE_4, ugd_2, APG51951.1, rfaQ, rfaG, rfaP, rfaJ_2, APG51958.1, rfaJ_1, APG51964.1, rfaC, rfaF, hldD, trmL, galE_3, wzc, wzb, APG51979.1, pgaC, ugd_1, galE_2, APG51983.1, APG51984.1, tagE, APG51986.1, APG51987.1, odh, fpr, APG52220.1, APG52381.1, osmY_2, diaA, APG52463.1, rsmI, hldE, gmhB -> Mixed, incl. Polysaccharide biosynthetic process, and Galactose metabolic process
galU_1, galK, galT, galE_1, galE_4, ugd_2, trmL, galE_3, wzc, wzb, APG51979.1, pgaC, ugd_1, galE_2, APG51983.1, APG51984.1, tagE, APG51986.1, APG51987.1, odh -> Mixed, incl. O-Antigen nucleotide sugar biosynthesis, and Galactose metabolism
wzc, wzb, APG51979.1, pgaC, APG51983.1, APG51984.1, tagE, APG51986.1, APG51987.1, odh -> Mixed, incl. AAA domain, and EpsG family
APG51983.1, APG51984.1, tagE, APG51986.1, APG51987.1 -> Mixed, incl. EpsG family, and RimK-like ATP-grasp domain
galU_1, galK, galT, galE_1, galE_3 -> Galactose metabolic process
yfiC, gmhA, cptA, APG51951.1, rfaQ, rfaG, rfaP, rfaJ_2, APG51958.1, rfaJ_1, APG51964.1, rfaC, rfaF, hldD, APG52220.1, osmY_2, diaA, APG52463.1, rsmI, hldE, gmhB -> Lipopolysaccharide biosynthesis, and GmhA/DiaA
gmhA, cptA, rfaQ, rfaG, rfaP, rfaJ_2, APG51958.1, rfaJ_1, rfaC, rfaF, hldD, hldE, gmhB -> Lipopolysaccharide biosynthesis
rfaQ, rfaG, rfaP, rfaJ_2, APG51958.1, rfaJ_1 -> Mixed, incl. Glycosyl transferase family 8, and Lipopolysaccharide kinase (Kdo/WaaP) family
gmhA, rfaC, rfaF, hldD, hldE, gmhB -> ADP-L-glycero-beta-D-manno-heptose metabolic process, and Glycosyl transferase, family 9
yfiC, APG52220.1, osmY_2, diaA, APG52463.1, rsmI -> Mixed, incl. GmhA/DiaA, and GIY-YIG endonuclease
APG49524.1, endA, APG49898.1, BGK56_02995, APG49972.1, APG53148.1, APG50267.1, APG50268.1, APG50319.1, APG50759.1, yicG, APG51811.1, quiP_2, APG52276.1, APG52918.1, yoaE -> Mostly uncharacterized, incl. Nucleophile aminohydrolases, N-terminal, and AAA domain
endA, APG49898.1, BGK56_02995, APG49972.1, APG50319.1, yicG -> Mostly uncharacterized, incl. Ada-like domain superfamily
APG49524.1, APG50267.1, APG50268.1, APG51811.1, quiP_2, APG52276.1 -> Mixed, incl. AAA domain, and Penicillin amidase
APG49602.1, APG49645.1, limB, ycfS, APG50113.1, htpX_1, yddG, APG50209.1, yjgN, yggG_1, puuB_1, APG50837.1, APG50838.1, lolD_1, tesA, fabG_9, qmcA_1, ybbJ, fsr, APG50993.1, fccB, APG51035.1, amnD, pac, yggG_2, APG52030.1, APG52031.1, azo1, csaA, rnk, ybhL, APG52907.1, htpX_2, yeeZ, ybfF, APG53001.1, APG53007.1, APG53247.1, APG53053.1 -> Mostly uncharacterized, incl. Peptidase M48, and L,D-transpeptidase catalytic domain
APG49602.1, ycfS, APG50837.1, APG50838.1, lolD_1, tesA, fabG_9, qmcA_1, ybbJ, fsr, APG50993.1, fccB, APG51035.1, amnD, pac, rnk, yeeZ, ybfF, APG53001.1, APG53007.1, APG53247.1 -> Mostly uncharacterized, incl. L,D-transpeptidase catalytic domain, and DUF218 domain
APG49602.1, ycfS, APG50837.1, APG50838.1, lolD_1, tesA, fabG_9, qmcA_1, ybbJ, APG51035.1, rnk, APG53001.1, APG53007.1, APG53247.1 -> Mixed, incl. L,D-transpeptidase catalytic domain, and DUF218 domain
APG50838.1, lolD_1, tesA, fabG_9, qmcA_1, ybbJ -> Mixed, incl. Lysophospholipase activity, and Stomatin/HflK family
ycfS, APG51035.1, rnk, APG53001.1, APG53007.1, APG53247.1 -> L,D-transpeptidase catalytic domain, and DUF218 domain
fsr, APG50993.1, fccB, amnD, pac, yeeZ, ybfF -> Mixed, incl. Serine aminopeptidase, S33, and Penicillin amidase
APG50113.1, htpX_1, yddG, APG50209.1, yjgN, yggG_1, puuB_1, yggG_2, APG52030.1, APG52031.1, ybhL, APG52907.1, htpX_2, APG53053.1 -> Mixed, incl. Peptidase M48, and MamQ/LemA
yjgN, yggG_1, puuB_1, yggG_2, ybhL -> Peptidase M48, and Putrescine catabolic process
APG52030.1, APG52031.1, APG52907.1, htpX_2, APG53053.1 -> MamQ/LemA, and TPM domain
APG49918.1, ycdX, APG52020.1, APG52021.1, priA -> Mixed, incl. PHP domain, and Primosome
yjaB_1, APG50217.1, APG53170.1, soxA, APG50836.1, APG50912.1, APG51061.1, APG51062.1, APG51077.1, APG51078.1, APG51080.1, APG51081.1, APG51082.1, APG51084.1, APG51085.1, APG51086.1, APG51087.1, APG51088.1, APG51090.1, APG51092.1, APG51093.1, APG51095.1, APG51096.1, APG51097.1, APG51099.1, BGK56_09175, APG51101.1, APG51102.1, APG51103.1, APG51104.1, APG51105.1, APG51106.1, APG51107.1, APG51108.1, APG51109.1, BGK56_09240, APG51114.1, APG53190.1, APG51116.1, APG51122.1, APG51125.1, APG51128.1, APG51130.1, APG51132.1, APG51134.1, APG51137.1, yaaA, fecI_2, APG51341.1, pupA, yddA, yhjJ_2, APG52673.1, APG52921.1, ftsK, APG53113.1, APG53114.1, APG53115.1, APG53116.1 -> Mostly uncharacterized, incl. Biosynthesis of siderophore group nonribosomal peptides, and Siderophore transmembrane transport
yjaB_1, APG50217.1, APG53170.1, soxA, APG50912.1, APG51061.1, APG51062.1, APG51077.1, APG51078.1, APG51080.1, APG51081.1, APG51082.1, APG51084.1, APG51085.1, APG51086.1, APG51087.1, APG51088.1, APG51090.1, APG51092.1, APG51093.1, APG51095.1, APG51096.1, APG51097.1, APG51099.1, BGK56_09175, APG51101.1, APG51102.1, APG51103.1, APG51104.1, APG51105.1, APG51106.1, APG51107.1, APG51108.1, APG51109.1, BGK56_09240, APG51114.1, APG53190.1, APG51116.1, APG51122.1, APG51125.1, APG51128.1, APG51130.1, APG51132.1, APG51134.1, APG51137.1, fecI_2, APG51341.1, pupA, yddA, yhjJ_2, APG52673.1, APG52921.1, ftsK -> Mostly uncharacterized, incl. Biosynthesis of siderophore group nonribosomal peptides, and Siderophore transmembrane transport
yjaB_1, APG50217.1, APG53170.1, soxA, APG50912.1, APG51061.1, APG51062.1, APG51077.1, APG51078.1, APG51080.1, APG51081.1, APG51082.1, APG51084.1, APG51085.1, APG51086.1, APG51087.1, APG51088.1, APG51090.1, APG51092.1, APG51093.1, APG51095.1, APG51096.1, APG51097.1, APG51099.1, BGK56_09175, APG51101.1, APG51102.1, APG51103.1, APG51104.1, APG51105.1, APG51106.1, APG51107.1, APG51108.1, APG51109.1, BGK56_09240, APG51114.1, APG51122.1, APG51125.1, APG51128.1, APG51130.1, APG51132.1, APG51134.1, APG51137.1, APG52921.1 -> Mostly uncharacterized, incl. Biosynthesis of siderophore group nonribosomal peptides, and Mtb iron assimilation by chelation
APG51077.1, APG51078.1, APG51081.1, APG51082.1, APG51084.1, APG51085.1, APG51086.1, APG51087.1, APG51088.1, APG51090.1, APG51092.1, APG51093.1, APG51095.1, APG51096.1, APG51097.1, APG51099.1, APG51122.1, APG51125.1, APG51128.1, APG51130.1, APG51132.1, APG51134.1, APG51137.1 -> Mostly uncharacterized, incl. Peptidoglycan muralytic activity, and Glutathione oxidoreductase activity
APG51077.1, APG51078.1, APG51081.1, APG51082.1, APG51084.1, APG51085.1, APG51086.1, APG51087.1, APG51088.1, APG51090.1, APG51092.1, APG51093.1, APG51095.1, APG51096.1, APG51097.1, APG51099.1 -> Mixed, incl. Peptidoglycan muralytic activity, and Protein transmembrane transport
APG51081.1, APG51082.1, APG51084.1, APG51085.1, APG51086.1, APG51087.1 -> Mixed, incl. Hydrolase activity, hydrolyzing O-glycosyl compounds, and Protein transmembrane transport
APG51092.1, APG51093.1, APG51095.1, APG51096.1, APG51097.1, APG51099.1 -> Mixed, incl. Lytic transglycosylase activity, and Protein transmembrane transport
APG51128.1, APG51130.1, APG51132.1, APG51134.1, APG51137.1 -> Mixed, incl. DNA binding
engD, pth, prfA, prmC, APG49797.1, APG49799.1 -> Mixed, incl. Methyltransferase domain, and Peptide chain release factor
APG50217.1, APG53170.1, APG50912.1, APG51080.1, BGK56_09175, APG51101.1, APG51102.1, APG51103.1, APG51104.1, APG51105.1, APG51106.1, APG51107.1, APG51108.1, APG51109.1, APG51114.1, APG52921.1 -> Mixed, incl. Biosynthesis of siderophore group nonribosomal peptides, and Mtb iron assimilation by chelation
BGK56_09175, APG51101.1, APG51102.1, APG51103.1, APG51104.1, APG51105.1, APG51106.1, APG51107.1, APG51108.1, APG51109.1 -> Mixed, incl. Biosynthesis of siderophore group nonribosomal peptides, and Mtb iron assimilation by chelation
APG51103.1, APG51104.1, APG51105.1, APG51106.1, APG51109.1 -> Biosynthesis of siderophore group nonribosomal peptides, and Protein phosphopantetheinylation
